A KEGG organism pathway
Organism: Zonotrichia leucophrys gambelii (white-crowned sparrow) (Eukaryotes > Animals > Birds > Passeriformes)
Genes are placed on KEGG's reference pathway by orthology. The organism may not use every step.
Only part of this genome's gene assignments is listed here.

## Interactions and regulation (reference wiring, genes placed by orthology)
- VAMP1 group (VAMP1, VAMP2, VAMP3, 135451416 [VAMP2]) activates the complex of SNAP23 + STX1A/135460573 [STX4].
- VAMP4 activates the complex of SNAP23 + STX1A/135460573 [STX4].
- VAMP4 activates the complex of STX16 + STX6 + VTI1B/VTI1A.
- YKT6 activates the complex of VTI1B/VTI1A + STX7.
- BET1/BET1L activates the complex of SEC22B + GOSR2 + STX5.
- SEC22B activates the complex of BNIP1 + USE1 + STX18.

## Genes
- STX1A (135455906): syntaxin 1A [K04560]
- STX11 (135444895): syntaxin 11 [K08487]
- STX19 (135455194): syntaxin 11 [K08487]
- STX7 (135445523): syntaxin 7 [K08488]
- STX16 (135456279): syntaxin 16 [K08489]
- STX5 (135460233): syntaxin 5 [K08490]
- STX17 (135444281): syntaxin 17 [K08491]
- STX18 (135447055): syntaxin 18 [K08492]
- VTI1B (135448066): vesicle transport through interaction with t-SNAREs 1 [K08493]
- VTI1A (135449943): vesicle transport through interaction with t-SNAREs 1 [K08493]
- GOSR1 (135455847): Golgi SNAP receptor complex member 1 [K08495]
- GOSR2 (135458592): Golgi SNAP receptor complex member 2 [K08496]
- BNIP1 (135453815): protein transport protein SEC20 [K08497]
- STX6 (135451136): syntaxin 6 [K08498]
- BET1 (135443743): blocked early in transport 1 [K08504]
- BET1L (135448922): blocked early in transport 1 [K08504]
- USE1 (135458708): unconventional SNARE in the endoplasmic reticulum protein 1 [K08507]
- SNAP23 (135448181): synaptosomal-associated protein 23 [K08508]
- SNAP29 (135454639): synaptosomal-associated protein 29 [K08509]
- VAMP1 (135452758): vesicle-associated membrane protein 1 [K08510]
- VAMP8 (135456883): vesicle-associated membrane protein 8 [K08512]
- VAMP4 (135451080): vesicle-associated membrane protein 4 [K08513]
- 135456882: vesicle-associated membrane protein 5 [K08514]
- VAMP7 (135447846): vesicle-associated membrane protein 7 [K08515]
- YKT6 (135456865): synaptobrevin homolog YKT6 [K08516]
- SEC22B (135451140): vesicle transport protein SEC22 [K08517]
- 135460573: syntaxin 4 [K13502]
- 135451416: vesicle-associated membrane protein 2 [K13504]
- VAMP2 (135460878): vesicle-associated membrane protein 2 [K13504]
- VAMP3 (135456602): vesicle-associated membrane protein 3 [K13505]

Name of this pathway: SNARE interactions in vesicular transport - Zonotrichia leucophrys gambelii (white-crowned sparrow)
KEGG pathway zle04130
Class: Genetic Information Processing > Folding, sorting and degradation
